Organism: Pedobacter kyonggii. Proteins placed by automatic annotation (unreviewed entries).

Member: apolipoprotein N-acyltransferase (EC 2.3.1.269). Genes: lnt (EYS08_00965, A0A4Q9HHH0)
  N-terminal S-1,2-diacyl-sn-glyceryl-L-cysteinyl-[lipoprotein] + a glycerophospholipid = N-acyl-S-1,2-diacyl-sn-glyceryl-L-cysteinyl-[lipoprotein] + a 2-acyl-sn-glycero-3-phospholipid + H(+) [RHEA:48228]

Pathway: lipoprotein biosynthesis (N-acyl transfer) (protein modification) in Pedobacter kyonggii.
